Cellulose degradation in Piedraia hortae CBS 480.64

Class: Glycan metabolism. Proteins placed by automatic annotation (unreviewed entries).

Other members. Genes: K470DRAFT_283353 (A0A6A7BT69)
